L-fucose metabolism in Aeromonas sobria

Class: Carbohydrate metabolism. Proteins placed by automatic annotation (unreviewed entries).

Member: L-fucose mutarotase (EC 5.1.3.29); D-ribose pyranase (EC 5.4.99.62). Genes: fucU (CJP16_13770, A0A2N3IV64)
  alpha-L-fucose = beta-L-fucose [RHEA:25580]
  beta-D-ribopyranose = beta-D-ribofuranose [RHEA:25432]
